Organism: Trochodendron aralioides
Source: MapMan bin assignment (PLAZA 5.0)

Genes assigned to this bin (1):
- TAR629G0020

MapMan bin: Protein translocation > nucleus > nucleocytoplasmic transport > nuclear pore complex (NPC) > transmembrane ring > nucleoporin (GP210)
Identifier: 23.5.1.1.4.1
Parent bin: Protein translocation > nucleus > nucleocytoplasmic transport > nuclear pore complex (NPC) > transmembrane ring
